# Exopolysaccharide biosynthesis - Hahella aquimaris
KEGG pathway hahh00543
Organism: Hahella aquimaris (Prokaryotes > Bacteria > other Gammaproteobacteria > Hahella)
The steps and any description are KEGG's general ones. This genome's genes are matched to them by orthology.
Class: Metabolism > Glycan biosynthesis and metabolism

## Genes
- O5O45_04280: undecaprenyl-phosphate glucose phosphotransferase [K03606; EC 2.7.8.31]
- O5O45_05965: MraY family glycosyltransferase [K02851; EC 2.7.8.33, 2.7.8.35]
- O5O45_04205: MBOAT family O-acyltransferase [K19294]
- O5O45_09405: MBOAT family O-acyltransferase [K19294]
- pgaC (O5O45_00235): poly-beta-1,6-N-acetyl-D-glucosamine synthase [K11936; EC 2.4.1.-]
- O5O45_29385: serine acetyltransferase [K00640; EC 2.3.1.30]
- O5O45_03620: serine acetyltransferase [K00640; EC 2.3.1.30]
- cysE (O5O45_15360): serine O-acetyltransferase [K00640; EC 2.3.1.30]
- O5O45_29425: serine acetyltransferase [K00640; EC 2.3.1.30]
- O5O45_29430: serine acetyltransferase [K00640; EC 2.3.1.30]
- O5O45_13095: polysaccharide pyruvyl transferase family protein [K13665]
- O5O45_10590: UDP-N-acetylglucosamine--LPS N-acetylglucosamine transferase [K25903]
- O5O45_10585: glycosyltransferase [K25904]
